Organism: Sorghum bicolor
Source: MapMan bin assignment (PLAZA 5.0)

Monoacylglycerol (10):
- LOC8077900 (caffeoylshikimate esterase)
- LOC110434113 (caffeoylshikimate esterase-like)
- LOC8072888 (caffeoylshikimate esterase)
- LOC8086046 (caffeoylshikimate esterase)
- LOC8081761 (caffeoylshikimate esterase)
- LOC8079949 (caffeoylshikimate esterase)
- LOC8057766 (caffeoylshikimate esterase)
- LOC8057767 (caffeoylshikimate esterase)
- LOC8079634 (caffeoylshikimate esterase)
- LOC8083868 (caffeoylshikimate esterase)

Subgroup 2 (11):
LOC8057011 LOC8057399 LOC8061884 LOC8063854 LOC8067684 LOC8069445 LOC8069515 LOC8075202 LOC8077349 LOC8079231 LOC8082524

MapMan bin: Lipid metabolism > lipid degradation > triacylglycerol lipase activities
Identifier: 5.7.1
Parent bin: Lipid metabolism > lipid degradation
Child terms with annotated genes: Lipid metabolism > lipid degradation > triacylglycerol lipase activities > monoacylglycerol lipase (10); Lipid metabolism > lipid degradation > triacylglycerol lipase activities > diacyl-/triacylglycerol lipase activities (11)
